NAD Metabolism in Thermoanaerobacter kivui DSM 2030 LKT 1
Subsystem of EMBL GEMs Thermoanaerobacter kivui DSM 2030 LKT 1, a genome-scale metabolic model of Thermoanaerobacter kivui DSM 2030 LKT 1. It holds 3 reactions and 2 genes.
The model file names no subsystems; reactions are grouped by the subsystem or pathway that their identifiers have in BiGG, VMH, KEGG or MetaCyc, so a group may be only a fragment of its pathway.

- ATP + Deamino-NAD+ + L-Glutamine + H2O -> AMP + L-Glutamate + H+ + NAD+ + Diphosphate in the cytosol. Nicotinate-mononucleotide adenylyltransferase (EC 6.3.5.1), encoded by WP_049684717.1.
- H2O + NMN -> Phosphate + N Ribosylnicotinamide C11H15N2O5 in the cytosol. Nicotinamide ribonucleotide phosphohydrolase (EC 3.1.3.5), no gene assigned.
- Phosphate + N Ribosylnicotinamide C11H15N2O5 <-> H+ + Nicotinamide + Alpha-D-Ribose 1-phosphate in the cytosol. Purine nucleoside phosphorylase (EC 2.4.2.1), encoded by WP_049685472.1.